MapMan bin: Chromatin organisation > DNA methylation > RNA-independent DNA methylation > regulatory cofactor (ORTH/VIM)
Species: Eucalyptus grandis
Database: MapMan bin assignment (PLAZA 5.0)
Identifier: 12.5.2.3
Parent bin: Chromatin organisation > DNA methylation > RNA-independent DNA methylation

Genes assigned to this bin (1):
- LOC104433733 (E3 ubiquitin-protein ligase ORTHRUS 2)
